Aminoacyl-tRNA synthetases in Hydrogenibacillus N12

Genome GCF_019645935.1 (Bacilli); 22 of 26 orthologous groups present.

- AlaS, Alanyl-tRNA synthetase (COG0013; EC 6.1.1.7): K2M58_RS08085 (WP_220677147.1, 876 aa)
- ArgS, Arginyl-tRNA synthetase (COG0018; EC 6.1.1.19): K2M58_RS05325 (WP_220678579.1, 585 aa)
- AspS, Aspartyl-tRNA synthetase (COG0173; EC 6.1.1.12): K2M58_RS08320 (WP_220678858.1, 587 aa)
- CysS, Cysteinyl-tRNA synthetase (COG0215; EC 6.1.1.16): K2M58_RS00520 (WP_220677874.1, 465 aa)
- GatA, Asp-tRNAAsn/Glu-tRNAGln amidotransferase A subunit or related amidase (COG0154; EC 6.3.5.7): K2M58_RS01795 (WP_220678040.1, 489 aa), K2M58_RS08250 (WP_220677168.1, 484 aa), K2M58_RS08265 (WP_220677170.1, 520 aa), K2M58_RS11635 (WP_220677674.1, 460 aa)
- GatB, Asp-tRNAAsn/Glu-tRNAGln amidotransferase B subunit (COG0064): K2M58_RS01800 (WP_220678041.1, 481 aa), K2M58_RS08245 (WP_066197669.1, 477 aa)
- GatC, Asp-tRNAAsn/Glu-tRNAGln amidotransferase C subunit (COG0721): K2M58_RS01790 (WP_220678039.1, 98 aa), K2M58_RS08255 (WP_066197675.1, 97 aa)
- GlyS, Glycyl-tRNA synthetase beta subunit (COG0751; EC 6.1.1.14): K2M58_RS07800 (WP_220677098.1, 754 aa)
- GlyQ, Glycyl-tRNA synthetase alpha subunit (COG0752; EC 6.1.1.14): K2M58_RS07805 (WP_252393417.1, 308 aa)
- HisS, Histidyl-tRNA synthetase (COG0124; EC 6.1.1.21): K2M58_RS08325 (WP_220677180.1, 442 aa)
- IleS, Isoleucyl-tRNA synthetase (COG0060; EC 6.1.1.5): K2M58_RS05540 (WP_220678615.1, 927 aa)
- LeuS, Leucyl-tRNA synthetase (COG0495; EC 6.1.1.4): K2M58_RS05200 (WP_220678560.1, 812 aa)
- LysU, Lysyl-tRNA synthetase (class II) (COG1190; EC 6.1.1.6): K2M58_RS00400 (WP_220678734.1, 500 aa)
- MetG, Methionyl-tRNA synthetase (COG0143; EC 6.1.1.10): K2M58_RS00200 (WP_220677827.1, 692 aa)
- PheS, Phenylalanyl-tRNA synthetase alpha subunit (COG0016; EC 6.1.1.20): K2M58_RS08930 (WP_289628241.1, 397 aa)
- PheT, Phenylalanyl-tRNA synthetase beta subunit (COG0072; EC 6.1.1.20): K2M58_RS08925 (WP_220677275.1, 860 aa)
- ProS, Prolyl-tRNA synthetase (COG0442; EC 6.1.1.15): K2M58_RS03025 (WP_220678228.1, 570 aa)
- SerS, Seryl-tRNA synthetase (COG0172; EC 6.1.1.11): K2M58_RS00055 (WP_220677811.1, 422 aa)
- TrpS, Tryptophanyl-tRNA synthetase (COG0180; EC 6.1.1.2): K2M58_RS00345 (WP_220678732.1, 343 aa)
- TyrS, Tyrosyl-tRNA synthetase (COG0162; EC 6.1.1.1): K2M58_RS09965 (WP_220677421.1, 447 aa)
- ThrS, Threonyl-tRNA synthetase (COG0441; EC 6.1.1.3): K2M58_RS09045 (WP_220677293.1, 641 aa)
- ValS, Valyl-tRNA synthetase (COG0525; EC 6.1.1.9): K2M58_RS12830 (WP_289628268.1, 981 aa)
Not found in this genome: AsnS (COG0017), GRS1 (COG0423), LysS (COG1384), SepRS (COG2024)
